Organism: Bradyrhizobium forestalis. Proteins placed by automatic annotation (unreviewed entries).

Member: apolipoprotein N-acyltransferase (EC 2.3.1.269). Genes: lnt (CVM73_29430, A0A2M8R1U3)
  N-terminal S-1,2-diacyl-sn-glyceryl-L-cysteinyl-[lipoprotein] + a glycerophospholipid = N-acyl-S-1,2-diacyl-sn-glyceryl-L-cysteinyl-[lipoprotein] + a 2-acyl-sn-glycero-3-phospholipid + H(+) [RHEA:48228]

Pathway: lipoprotein biosynthesis (N-acyl transfer) (protein modification) in Bradyrhizobium forestalis.
